Biotin biosynthesis in Tannerella forsythia 92A2

Genome GCF_000238215.1 (Bacteroidota); 3 of 8 orthologous groups present.

- UbiE, Ubiquinone/menaquinone biosynthesis C-methylase UbiE/MenG (COG2226): BFO_RS04140 (WP_014224370.1, 329 aa), BFO_RS04635 (WP_014224476.1, 267 aa), BFO_RS07050 (WP_014224963.1, 263 aa), BFO_RS07055 (WP_014224964.1, 206 aa), BFO_RS07060 (WP_014224965.1, 217 aa), BFO_RS07070 (WP_014224967.1, 255 aa), BFO_RS09860 (WP_080561807.1, 279 aa), BFO_RS12165 (WP_014226060.1, 253 aa), BFO_RS13345 (WP_014226318.1, 204 aa)
- BioF, 7-keto-8-aminopelargonate synthetase (COG0156; EC 2.3.1.47): BFO_RS11225 (WP_014225855.1, 395 aa), BFO_RS12340 (WP_014226099.1, 396 aa)
  6-carboxyhexanoyl-[ACP] + L-alanine + H(+) = (8S)-8-amino-7-oxononanoate + holo-[ACP] + CO2
- BirA2, Biotin-protein ligase (COG0340; EC 6.3.4.15): BFO_RS02895 (WP_014224096.1, 247 aa)
  biotin + L-lysyl-[protein] + ATP = N(6)-biotinyl-L-lysyl-[protein] + AMP + diphosphate + H(+)
Not found in this genome: CypX (COG2124), BioW (COG1424), BioA (COG0161), BioD (COG0132), BioB (COG0502)
